# Peroxisome - Actinosynnema mirum
KEGG pathway ami04146
Organism: Actinosynnema mirum (Prokaryotes > Bacteria > Actinomycetota > Actinosynnema)
Genes are placed on KEGG's reference pathway by orthology. The organism may not use every step.
Class: Cellular Processes > Transport and catabolism

Genes
  Amir_6478: isocitrate dehydrogenase [K00031; EC 1.1.1.42]
  Amir_4180: D-amino-acid oxidase [K00273; EC 1.4.3.3]
  Amir_6387: hydroxymethylglutaryl-CoA lyase [K01640; EC 4.1.3.4]
  Amir_5665: alpha-methylacyl-CoA racemase [K01796; EC 5.1.99.4]
  Amir_1383: long-chain-fatty-acid---CoA ligase [K01897; EC 6.2.1.3]
  Amir_3623: long-chain-fatty-acid---CoA ligase [K01897; EC 6.2.1.3]
  Amir_4468: long-chain-fatty-acid---CoA ligase [K01897; EC 6.2.1.3]
  Amir_4650: long-chain-fatty-acid---CoA ligase [K01897; EC 6.2.1.3]
  Amir_6735: long-chain-fatty-acid---CoA ligase [K01897; EC 6.2.1.3]
  Amir_0865: NAD+ diphosphatase [K03426; EC 3.6.1.22]
  Amir_4417: Catalase [K03781; EC 1.11.1.6]
  Amir_0492: superoxide dismutase, Fe-Mn family [K04564; EC 1.15.1.1]
  Amir_4011: superoxide dismutase, Cu-Zn family [K04565; EC 1.15.1.1]
